Protein degradation > 26S proteasome > 20S core protease > alpha-type subunits
Ostreococcus lucimarinus, MapMan bin assignment (Mercator4 X4, Ensembl Plants 39)

Identifier: 19.2.1.1
Parent bin: Protein degradation > 26S proteasome > 20S core protease
Child terms with annotated genes: Protein degradation > 26S proteasome > 20S core protease > alpha-type subunits > alpha type-1 component (1); Protein degradation > 26S proteasome > 20S core protease > alpha-type subunits > alpha type-2 component (1); Protein degradation > 26S proteasome > 20S core protease > alpha-type subunits > alpha type-3 component (1); Protein degradation > 26S proteasome > 20S core protease > alpha-type subunits > alpha type-4 component (1); Protein degradation > 26S proteasome > 20S core protease > alpha-type subunits > alpha type-5 component (1); Protein degradation > 26S proteasome > 20S core protease > alpha-type subunits > alpha type-6 component (1); Protein degradation > 26S proteasome > 20S core protease > alpha-type subunits > alpha type-7 component (1)

Protein degradation > 26S proteasome > 20S core protease > alpha-type subunits > alpha type-1 component (1):
OSTLU_41449

Protein degradation > 26S proteasome > 20S core protease > alpha-type subunits > alpha type-2 component (1):
- OSTLU_41065 (hypothetical protein)

Protein degradation > 26S proteasome > 20S core protease > alpha-type subunits > alpha type-3 component (1):
- Pac1 (Proteasome subunit alpha type 4-like protein)

Protein degradation > 26S proteasome > 20S core protease > alpha-type subunits > alpha type-4 component (1):
OSTLU_12149

Protein degradation > 26S proteasome > 20S core protease > alpha-type subunits > alpha type-5 component (1):
OSTLU_38146

Protein degradation > 26S proteasome > 20S core protease > alpha-type subunits > alpha type-6 component (1):
Psma1

Protein degradation > 26S proteasome > 20S core protease > alpha-type subunits > alpha type-7 component (1):
- OSTLU_7255 (predicted protein)
